Pag.B08G000878.5.v3.1
Organism: Populus alba x Populus glandulosa

Ligands in cell-cell communication lists:
- Pag.A08G001710.7.v3.1: listed by PlantPhoneDB; from orthologs
- Pag.A08G001710.8.v3.1: listed by PlantPhoneDB; from orthologs
- Pag.B08G001616.7.v3.1: listed by PlantPhoneDB; from orthologs
- Pag.B08G001616.8.v3.1: listed by PlantPhoneDB; from orthologs